L-methionine biosynthesis via de novo pathway in Aspergillus glaucus CBS 516.65

Class: Amino-acid biosynthesis. Proteins placed by automatic annotation (unreviewed entries).

Sub-pathway: L-homoserine from L-aspartate
Step 3 of 3: homoserine dehydrogenase (EC 1.1.1.3). Genes: ASPGLDRAFT_65519 (A0A1L9VNS7)
  L-homoserine + NADP(+) = L-aspartate 4-semialdehyde + NADPH + H(+) [RHEA:15761]

Not placed at a step:
Other members. Genes: ASPGLDRAFT_32765 (A0A1L9VSY4)
